Organism: Ananas comosus
Source: MapMan bin assignment (PLAZA 5.0)

Genes assigned to this bin (1):
- LOC109713196 (photosystem I reaction center subunit II, chloroplastic-like)

MapMan bin: Photosynthesis > photophosphorylation > photosystem I > PS-I complex > component PsaD
Identifier: 1.1.4.2.4
Parent bin: Photosynthesis > photophosphorylation > photosystem I > PS-I complex
